Organism: Zostera marina
Source: MapMan bin assignment (PLAZA 5.0)

Genes assigned to this bin (1):
- Zosma05g13720

MapMan bin: Protein modification > phosphorylation > protein kinase (BUD32)
Identifier: 18.4.9
Parent bin: Protein modification > phosphorylation
